Tyrosine metabolism - Mycobacteroides chelonae
KEGG pathway mche00350
Organism: Mycobacteroides chelonae (Prokaryotes > Bacteria > Actinomycetota > Mycobacteroides)
Derived from the reference map by orthology, which does not show that the pathway is active here.
Only part of this genome's gene assignments is listed here.
Class: Metabolism > Amino acid metabolism

[Reactions]
- L-Tyrosine <=> 3-(4-Hydroxyphenyl)pyruvate. L-Tyrosine + 2-Oxoglutarate <=> 3-(4-Hydroxyphenyl)pyruvate + L-Glutamate (R00734, EC 2.6.1.9). Catalysed by histidinol-phosphate aminotransferase: BB28_01120.
- Tyramine => 4-Hydroxyphenylacetaldehyde. Tyramine + H2O + Oxygen <=> 4-Hydroxyphenylacetaldehyde + Ammonia + Hydrogen peroxide (R02382, EC 1.4.3.21, 1.4.3.4). Catalysed by monoamine oxidase: BB28_01660, BB28_18965; primary-amine oxidase: BB28_21655.
- 4-Hydroxyphenylacetaldehyde => 4-Hydroxyphenylethanol. 4-Hydroxyphenylethanol + NAD+ <=> 4-Hydroxyphenylacetaldehyde + NADH + H+ (R04304, EC 1.1.1.90). Catalysed by aryl-alcohol dehydrogenase: BB28_15580, BB28_22475.
- Dopamine => 3,4-Dihydroxyphenylacetaldehyde. Dopamine + H2O + Oxygen <=> 3,4-Dihydroxyphenylacetaldehyde + Ammonia + Hydrogen peroxide (R04300, EC 1.4.3.21, 1.4.3.4). Catalysed by monoamine oxidase: BB28_01660, BB28_18965; primary-amine oxidase: BB28_21655.
- 3-Methoxytyramine => 3-Methoxy-4-hydroxyphenylacetaldehyde. 3-Methoxytyramine + H2O + Oxygen <=> 3-Methoxy-4-hydroxyphenylacetaldehyde + Hydrogen peroxide + Ammonia (R04890, EC 1.4.3.4). Catalysed by monoamine oxidase: BB28_01660, BB28_18965.
- L-Noradrenaline => 3,4-Dihydroxymandelaldehyde. L-Noradrenaline + H2O + Oxygen <=> 3,4-Dihydroxymandelaldehyde + Ammonia + Hydrogen peroxide (R02532, EC 1.4.3.4). Catalysed by monoamine oxidase: BB28_01660, BB28_18965.
- L-Normetanephrine => 3-Methoxy-4-hydroxyphenylglycolaldehyde. L-Normetanephrine + H2O + Oxygen <=> 3-Methoxy-4-hydroxyphenylglycolaldehyde + Ammonia + Hydrogen peroxide (R04893, EC 1.4.3.4). Catalysed by monoamine oxidase: BB28_01660, BB28_18965.
- L-Adrenaline => 3,4-Dihydroxymandelaldehyde. L-Adrenaline + H2O + Oxygen <=> 3,4-Dihydroxymandelaldehyde + Methylamine + Hydrogen peroxide (R02919, EC 1.4.3.4). Catalysed by monoamine oxidase: BB28_01660, BB28_18965.
- L-Metanephrine => 3-Methoxy-4-hydroxyphenylglycolaldehyde. L-Metanephrine + H2O + Oxygen <=> 3-Methoxy-4-hydroxyphenylglycolaldehyde + Hydrogen peroxide + Methylamine (R04894, EC 1.4.3.4). Catalysed by monoamine oxidase: BB28_01660, BB28_18965.
- 3,4-Dihydroxyphenylethyleneglycol <=> 3,4-Dihydroxymandelaldehyde. 3,4-Dihydroxyphenylethyleneglycol + NAD+ <=> 3,4-Dihydroxymandelaldehyde + NADH + H+ (R04880, EC 1.1.1.1). Catalysed by S-(hydroxymethyl)glutathione dehydrogenase / alcohol dehydrogenase: BB28_23280.
